Clusters of the STRING functional association network
Organism: Gossypium raimondii

Mixed, incl. Uncharacterised conserved protein UCP030333, DNA/RNA-binding Alba-related, and Inositol phosphoceramide synthase activity: A0A0D2LVA3, A0A0D2M7X9, A0A0D2PFV5, A0A0D2PKT0, A0A0D2Q3B2, A0A0D2QJA6, A0A0D2QVR1, A0A0D2R5P0, A0A0D2RD80, A0A0D2REE1, A0A0D2RFM7, A0A0D2SFJ7, A0A0D2SL72, A0A0D2SNN6, A0A0D2SUD9, A0A0D2TF04, A0A0D2TH32, A0A0D2UIV7, A0A0D2VAC1, A0A0D2VDE8, A0A0D2W4T1, A0A0D2W8S4
Mixed, incl. Uncharacterised conserved protein UCP030333, DNA/RNA-binding Alba-related, and Inositol phosphoceramide synthase activity: A0A0D2LVA3, A0A0D2M7X9, A0A0D2PKT0, A0A0D2QJA6, A0A0D2QVR1, A0A0D2R5P0, A0A0D2REE1, A0A0D2SFJ7, A0A0D2SL72, A0A0D2SNN6, A0A0D2SUD9, A0A0D2TH32, A0A0D2UIV7, A0A0D2VAC1, A0A0D2VDE8, A0A0D2W4T1, A0A0D2W8S4
Mixed, incl. Regulation of vegetative phase change, and Alba: A0A0D2LVA3, A0A0D2M7X9, A0A0D2QVR1, A0A0D2REE1, A0A0D2SFJ7, A0A0D2SL72, A0A0D2SUD9, A0A0D2UIV7, A0A0D2VAC1, A0A0D2VDE8, A0A0D2W4T1
Mixed, incl. Regulation of vegetative phase change, and CUE domain: A0A0D2LVA3, A0A0D2QVR1, A0A0D2REE1, A0A0D2UIV7, A0A0D2VAC1, A0A0D2VDE8
Mixed, incl. ML domain, and Membrane-anchored ubiquitin-fold protein: A0A0D2MY28, A0A0D2NZC9, A0A0D2R1V7, A0A0D2RF19, A0A0D2RPU8, A0A0D2RVQ5, A0A0D2RYZ4, A0A0D2U357
Sel1-like repeats., and Interferon gamma signaling: A0A0D2M2J9, A0A0D2Q8V6, A0A0D2TN68, A0A0D2UFH4, A0A0D2UT26
Phosphoprotein, and HPT domain superfamily: A0A0D2MCP4, A0A0D2MXF1, A0A0D2ND90, A0A0D2NHX2, A0A0D2NTA8, A0A0D2PAW2, A0A0D2PND0, A0A0D2PU30, A0A0D2PUM2, A0A0D2PW09, A0A0D2Q3G4, A0A0D2Q9L2, A0A0D2QCU6, A0A0D2QQP6, A0A0D2QSP0, A0A0D2RBQ0, A0A0D2RCZ2, A0A0D2RH90, A0A0D2RV94, A0A0D2RVA0, A0A0D2RW77, A0A0D2S478, A0A0D2SEI6, A0A0D2SEP4, A0A0D2SIT5, A0A0D2SKA7, A0A0D2SML1, A0A0D2SY51, A0A0D2T1U9, A0A0D2T8D1, A0A0D2TED2, A0A0D2TJF0, A0A0D2TJM4, A0A0D2TSR7, A0A0D2TTW9, A0A0D2TUE0, A0A0D2UBV4, A0A0D2UD88, A0A0D2UJC5, A0A0D2UVE1, A0A0D2V1W1, A0A0D2VGD8, B456_N025000
HPT domain superfamily, and CHASE domain: A0A0D2MCP4, A0A0D2NTA8, A0A0D2PAW2, A0A0D2PU30, A0A0D2PW09, A0A0D2Q9L2, A0A0D2QQP6, A0A0D2QSP0, A0A0D2RBQ0, A0A0D2RCZ2, A0A0D2RH90, A0A0D2RV94, A0A0D2RVA0, A0A0D2RW77, A0A0D2SEP4, A0A0D2SIT5, A0A0D2SKA7, A0A0D2SY51, A0A0D2T1U9, A0A0D2T8D1, A0A0D2TED2, A0A0D2TJF0, A0A0D2TJM4, A0A0D2TUE0, A0A0D2UBV4, A0A0D2UD88, A0A0D2UJC5, A0A0D2UVE1, A0A0D2VGD8
HPT domain superfamily, and CHASE domain: A0A0D2MCP4, A0A0D2NTA8, A0A0D2PU30, A0A0D2PW09, A0A0D2QQP6, A0A0D2QSP0, A0A0D2RBQ0, A0A0D2RCZ2, A0A0D2RH90, A0A0D2SEP4, A0A0D2SIT5, A0A0D2SKA7, A0A0D2T1U9, A0A0D2T8D1, A0A0D2TJF0, A0A0D2TJM4, A0A0D2UBV4, A0A0D2UJC5
Hpt domain, and CHASE domain: A0A0D2MCP4, A0A0D2PU30, A0A0D2QSP0, A0A0D2RH90, A0A0D2SEP4, A0A0D2TJM4, A0A0D2UBV4, A0A0D2UJC5
HPT domain superfamily, and Lateral growth: A0A0D2PW09, A0A0D2QQP6, A0A0D2RCZ2, A0A0D2SKA7, A0A0D2T8D1, A0A0D2TJF0
Signal transduction histidine kinase, phosphotransfer (Hpt) domain, and Signal transduction histidine kinase-related protein, C-terminal: A0A0D2PAW2, A0A0D2RV94, A0A0D2RVA0, A0A0D2SY51, A0A0D2TED2, A0A0D2TUE0
Phosphorelay response regulator activity, and Phosphorelay sensor kinase activity: A0A0D2MXF1, A0A0D2ND90, A0A0D2NHX2, A0A0D2PND0, A0A0D2Q3G4, A0A0D2QCU6, A0A0D2S478, A0A0D2SML1, A0A0D2TSR7, A0A0D2TTW9, A0A0D2V1W1, B456_N025000
Mixed, incl. Ethylene receptor, and Phosphorelay response regulator activity: A0A0D2NHX2, A0A0D2PND0, A0A0D2Q3G4, A0A0D2TTW9, B456_N025000
Mixed, incl. Alkene binding, and TMEM222/RTE1: A0A0D2LTR2, A0A0D2NHH8, A0A0D2NNT8, A0A0D2PC87, A0A0D2PJ94, A0A0D2PJQ2, A0A0D2PMR7, A0A0D2PUT4, A0A0D2QAT9, A0A0D2QG58, A0A0D2QQU0, A0A0D2QT44, A0A0D2QWS0, A0A0D2SE05, A0A0D2SGH7, A0A0D2SIV8, A0A0D2SL33, A0A0D2TU25, A0A0D2UQZ5
Alkene binding, and Regulation of stem cell division: A0A0D2LTR2, A0A0D2NNT8, A0A0D2PJQ2, A0A0D2PMR7, A0A0D2PUT4, A0A0D2QAT9, A0A0D2QG58, A0A0D2QQU0, A0A0D2SE05, A0A0D2SGH7, A0A0D2SIV8, A0A0D2SL33
Regulation of stem cell division, and Alkene binding: A0A0D2LTR2, A0A0D2PMR7, A0A0D2PUT4, A0A0D2QAT9, A0A0D2SGH7, A0A0D2SIV8
Long-chain-alcohol oxidase, and Diacylglycerol kinase: A0A0D2NAX8, A0A0D2RBM0, A0A0D2S232, A0A0D2UUI3, A0A0D2VKJ7
Hpt domain, and B3 domain-containing transcription factor LEC2-like: A0A0D2P2W6, A0A0D2PU59, A0A0D2QWP1, A0A0D2RSI0, A0A0D2VNU3
tRNA 5-leader removal, and Ribonuclease MRP complex: A0A0D2LQS8, A0A0D2M9X2, A0A0D2MUB4, A0A0D2N8L7, A0A0D2NQU1, A0A0D2PFR6, A0A0D2PSB1, A0A0D2PT23, A0A0D2Q0V8, A0A0D2Q7D1, A0A0D2QBQ4, A0A0D2QD20, A0A0D2QM75, A0A0D2QNZ4, A0A0D2QU15, A0A0D2R2P9, A0A0D2RUJ1, A0A0D2S7Z8, A0A0D2SDS3, A0A0D2SIH5, A0A0D2TNM2, A0A0D2TSJ3, A0A0D2U0I2, A0A0D2U3S8, A0A0D2UWX0, A0A0D2V747
tRNA 5-leader removal, and Ribonuclease MRP complex: A0A0D2LQS8, A0A0D2M9X2, A0A0D2MUB4, A0A0D2N8L7, A0A0D2NQU1, A0A0D2PFR6, A0A0D2PT23, A0A0D2Q0V8, A0A0D2QBQ4, A0A0D2QD20, A0A0D2QNZ4, A0A0D2R2P9, A0A0D2RUJ1, A0A0D2S7Z8, A0A0D2SDS3, A0A0D2SIH5, A0A0D2TNM2, A0A0D2TSJ3, A0A0D2U0I2, A0A0D2UWX0, A0A0D2V747
tRNA 5-leader removal, and Rof/RNase P-like: A0A0D2LQS8, A0A0D2M9X2, A0A0D2N8L7, A0A0D2NQU1, A0A0D2PT23, A0A0D2QBQ4, A0A0D2QD20, A0A0D2QNZ4, A0A0D2R2P9, A0A0D2RUJ1, A0A0D2S7Z8, A0A0D2SIH5, A0A0D2TSJ3, A0A0D2U0I2, A0A0D2UWX0, A0A0D2V747
Ribonuclease P activity, and Rof/RNase P-like: A0A0D2LQS8, A0A0D2N8L7, A0A0D2PT23, A0A0D2QBQ4, A0A0D2QD20, A0A0D2QNZ4, A0A0D2R2P9, A0A0D2RUJ1, A0A0D2SIH5, A0A0D2U0I2, A0A0D2UWX0
Rof/RNase P-like, and RNase P subunit p30: A0A0D2QBQ4, A0A0D2QD20, A0A0D2R2P9, A0A0D2RUJ1, A0A0D2SIH5, A0A0D2U0I2
Ribonuclease P activity: A0A0D2LQS8, A0A0D2N8L7, A0A0D2PT23, A0A0D2QNZ4, A0A0D2UWX0
Amino acid transporter, transmembrane domain, and Sugar transport protein STP/Polyol transporter PLT, plant: A0A0D2MDI5, A0A0D2N9T5, A0A0D2NQB5, A0A0D2P9F8, A0A0D2PXF3, A0A0D2Q2W0, A0A0D2Q4T9, A0A0D2QBX3, A0A0D2QJI5, A0A0D2QP89, A0A0D2R987, A0A0D2RAS6, A0A0D2RLB4, A0A0D2RXN1, A0A0D2RZD4, A0A0D2S071, A0A0D2SB98, A0A0D2SPV4, A0A0D2SSX5, A0A0D2SYM4, A0A0D2SZZ8, A0A0D2T8S5, A0A0D2TAX7, A0A0D2TB42, A0A0D2TMR3, A0A0D2TNC2, A0A0D2UYY9, A0A0D2V2I6, A0A0D2VE38, A0A0D2VI39, A0A0D2VUL1, A0A0D2W1X3
Amino acid transporter, transmembrane domain, and Sugar transport protein STP/Polyol transporter PLT, plant: A0A0D2MDI5, A0A0D2N9T5, A0A0D2P9F8, A0A0D2PXF3, A0A0D2Q2W0, A0A0D2Q4T9, A0A0D2QBX3, A0A0D2QJI5, A0A0D2QP89, A0A0D2R987, A0A0D2RAS6, A0A0D2RLB4, A0A0D2RXN1, A0A0D2RZD4, A0A0D2S071, A0A0D2SB98, A0A0D2SPV4, A0A0D2SSX5, A0A0D2SZZ8, A0A0D2T8S5, A0A0D2TAX7, A0A0D2TMR3, A0A0D2TNC2, A0A0D2UYY9, A0A0D2V2I6, A0A0D2VUL1, A0A0D2W1X3
Amino acid transporter, transmembrane domain, and Sugar transport protein STP/Polyol transporter PLT, plant: A0A0D2MDI5, A0A0D2N9T5, A0A0D2PXF3, A0A0D2Q2W0, A0A0D2Q4T9, A0A0D2QBX3, A0A0D2QJI5, A0A0D2QP89, A0A0D2R987, A0A0D2RAS6, A0A0D2RLB4, A0A0D2RXN1, A0A0D2RZD4, A0A0D2S071, A0A0D2SB98, A0A0D2SSX5, A0A0D2SZZ8, A0A0D2TAX7, A0A0D2TMR3, A0A0D2V2I6, A0A0D2W1X3
Amino acid transporter, transmembrane domain, and Vascular transport: A0A0D2MDI5, A0A0D2PXF3, A0A0D2Q2W0, A0A0D2QBX3, A0A0D2QJI5, A0A0D2RAS6, A0A0D2RLB4, A0A0D2RXN1, A0A0D2RZD4, A0A0D2S071, A0A0D2SB98, A0A0D2SZZ8, A0A0D2TAX7, A0A0D2TMR3, A0A0D2V2I6
Mixed, incl. Tryptophan/tyrosine permease family, and Vascular transport: A0A0D2PXF3, A0A0D2Q2W0, A0A0D2QBX3, A0A0D2RLB4, A0A0D2RXN1, A0A0D2TAX7, A0A0D2TMR3, A0A0D2V2I6
Transmembrane amino acid transporter protein: A0A0D2MDI5, A0A0D2QJI5, A0A0D2RAS6, A0A0D2RZD4, A0A0D2SB98
Mixed, incl. Tryptophan transport, and Acidic amino acid transport: A0A0D2Q4T9, A0A0D2QP89, A0A0D2R987, A0A0D2SSX5, A0A0D2W1X3
Stress granule assembly, and Chromodomain-helicase-DNA-binding protein 1-like, C-terminal domain: A0A0D2MAM7, A0A0D2MBN0, A0A0D2NRC1, A0A0D2PXD3, A0A0D2Q6H7, A0A0D2QRH3, A0A0D2QRL2, A0A0D2R5I0, A0A0D2RCH7, A0A0D2REQ0, A0A0D2RTF0, A0A0D2SH75, A0A0D2T2R2, A0A0D2T2X8, A0A0D2T9K3, A0A0D2TCP7, A0A0D2TFZ9, A0A0D2UPK5, A0A0D2VIG7, A0A0D2VU40, A0A0D2W271
Mixed, incl. Transmembrane amino acid transporter protein, and Metal-nicotianamine transporter YSL-like: A0A0D2P0Z9, A0A0D2PQ68, A0A0D2PXA8, A0A0D2Q5Z5, A0A0D2QH89, A0A0D2QJA7, A0A0D2QUJ2, A0A0D2R0A1, A0A0D2R174, A0A0D2RN91, A0A0D2RY35, A0A0D2S6D8, A0A0D2SF17, A0A0D2T1E3, A0A0D2TPC4, A0A0D2TPE7, A0A0D2TUY2, A0A0D2TZ42, A0A0D2UVG5, A0A0D2V1C0, A0A0D2VUN9, A0A0D2W4E0, A0A0D2W4E4
Mixed, incl. Ureide permease, and Metal-nicotianamine transporter YSL-like: A0A0D2P0Z9, A0A0D2PQ68, A0A0D2PXA8, A0A0D2QH89, A0A0D2QUJ2, A0A0D2R0A1, A0A0D2RN91, A0A0D2SF17, A0A0D2T1E3, A0A0D2TUY2, A0A0D2TZ42, A0A0D2UVG5, A0A0D2V1C0, A0A0D2VUN9, A0A0D2W4E0, A0A0D2W4E4
Mostly uncharacterized, incl. Ureide permease, and Molecular chaperone regulator BAG: A0A0D2P0Z9, A0A0D2PQ68, A0A0D2PXA8, A0A0D2QH89, A0A0D2QUJ2, A0A0D2R0A1, A0A0D2SF17, A0A0D2TUY2, A0A0D2TZ42, A0A0D2UVG5, A0A0D2W4E0
Mixed, incl. Molecular chaperone regulator BAG, and Protein of unknown function (DUF679): A0A0D2P0Z9, A0A0D2PQ68, A0A0D2PXA8, A0A0D2QH89, A0A0D2QUJ2, A0A0D2UVG5
Stress granule assembly, and Chromodomain-helicase-DNA-binding protein 1-like, C-terminal domain: A0A0D2NRC1, A0A0D2PXD3, A0A0D2Q6H7, A0A0D2QRH3, A0A0D2REQ0, A0A0D2RTF0, A0A0D2SH75, A0A0D2T2R2, A0A0D2T2X8, A0A0D2TFZ9, A0A0D2VIG7, A0A0D2W271
Mixed, incl. Hypoxia induced protein conserved region, and Regulator of chromosome condensation 1/beta-lactamase-inhibitor protein II: A0A0D2NMN7, A0A0D2QQT0, A0A0D2RQU0, A0A0D2RY81, A0A0D2S118, A0A0D2S4P8, A0A0D2SPD5, A0A0D2T774, A0A0D2THJ3, A0A0D2TX20, A0A0D2UWG2, A0A0D2VAZ8, B456_N008400
Mixed, incl. Hypoxia induced protein conserved region, and Calcineurin B-like: A0A0D2NMN7, A0A0D2RQU0, A0A0D2SPD5, A0A0D2TX20, A0A0D2UWG2, A0A0D2VAZ8
